Oxidative phosphorylation in Paraburkholderia xenovorans LB400

Class: Energy metabolism. Proteins placed by automatic annotation (unreviewed entries).

Member: cytochrome-c oxidase (EC 7.1.1.9). Genes: Bxe_C0168 (Q13IJ6), Bxe_C0080 (Q13IT3), Bxe_A2184 (Q13YQ4), Bxe_A4170 (Q146A9)
  4 Fe(II)-[cytochrome c] + O2 + 8 H(+)(in) = 4 Fe(III)-[cytochrome c] + 2 H2O + 4 H(+)(out) [RHEA:11436]
